Malonyl-CoA biosynthesis in Jannaschia seohaensis

Class: Lipid metabolism. Proteins placed by automatic annotation (unreviewed entries).

Sub-pathway: malonyl-CoA from acetyl-CoA
Step 1 of 1: biotin carboxylase (EC 6.3.4.14). Genes: BCF38_102611 (A0A2Y9ACM7)
  N(6)-biotinyl-L-lysyl-[protein] + hydrogencarbonate + ATP = N(6)-carboxybiotinyl-L-lysyl-[protein] + ADP + phosphate + H(+) [RHEA:13501]
Step 1 of 1: acetyl-CoA carboxytransferase (EC 2.1.3.15). Genes: accA (BCF38_101894, A0A2Y9A5M9), accD (BCF38_10667, A0A2Y9ASZ2)
  N(6)-carboxybiotinyl-L-lysyl-[protein] + acetyl-CoA = N(6)-biotinyl-L-lysyl-[protein] + malonyl-CoA [RHEA:54728]
